Citric Acid Cycle in Desulfotomaculum ferrireducens GSS09
Subsystem of EMBL GEMs Desulfotomaculum ferrireducens GSS09, a genome-scale metabolic model of Desulfotomaculum ferrireducens GSS09. It holds 5 reactions and 11 genes.
The model file names no subsystems; reactions are grouped by the subsystem or pathway that their identifiers have in BiGG, VMH, KEGG or MetaCyc, so a group may be only a fragment of its pathway.

1. Aconitase (ACONT), EC 4.2.1.3
   Citrate <=> Isocitrate  (cytosol)
   Genes: WP_077714803.1 and WP_077714804.1

2. Fumarase (FUM), EC 4.2.1.2
   Fumarate + H2O <=> L-Malate  (cytosol)
   Genes: WP_077714320.1 and WP_077714321.1

3. Malate dehydrogenase (MDH), EC 1.1.1.37
   L-Malate + NAD+ <=> H+ + NADH + Oxaloacetate  (cytosol)
   Genes: WP_077714315.1 or WP_077715223.1

4. Succinate dehydrogenase (SUCD1), EC 1.3.5.1
   FADH2 + Fumarate => FAD + Succinate  (cytosol)
   Genes: WP_077714316.1 and WP_077714317.1 and WP_077714318.1

5. Succinyl-CoA synthetase (ADP-forming) (SUCOAS), EC 6.2.1.5
   ATP + CoA + Succinate <=> ADP + Phosphate + Succinyl-CoA  (cytosol)
   Genes: WP_077714175.1 and WP_077714176.1